Organism: Anas platyrhynchos platyrhynchos. Proteins placed by automatic annotation (unreviewed entries).

Sub-pathway: L-serine from 3-phospho-D-glycerate
Step 1 of 3: phosphoglycerate dehydrogenase (EC 1.1.1.95). Genes: PHGDH (A0A493T1V1)
  (2R)-3-phosphoglycerate + NAD(+) = 3-phosphooxypyruvate + NADH + H(+) [RHEA:12641]
Step 2 of 3: phosphoserine transaminase (EC 2.6.1.52). Genes: PSAT1 (U3ICK7)
  O-phospho-L-serine + 2-oxoglutarate = 3-phosphooxypyruvate + L-glutamate [RHEA:14329]
Step 3 of 3: phosphoserine phosphatase (EC 3.1.3.3). Genes: PSPH (U3IT58)
  O-phospho-L-serine + H2O = L-serine + phosphate [RHEA:21208]
  O-phospho-D-serine + H2O = D-serine + phosphate [RHEA:24873]

Pathway: L-serine biosynthesis (amino-acid biosynthesis) in Anas platyrhynchos platyrhynchos.
